paspaline biosynthesis in Penicillium coprophilum
Subsystem of Pcoprophilum (Penicillium-GEMs), a genome-scale metabolic model of Penicillium coprophilum. It holds 4 reactions and 2 genes.
The model file names no subsystems; reactions are grouped by the subsystem or pathway that their identifiers have in BiGG, VMH, KEGG or MetaCyc, so a group may be only a fragment of its pathway.

1. no name ENZRXN-22755 (RXN-15495)
   oxygen + NADPH + H+ + 3-geranylgeranylindole → NADP+ + H2O + 10,11-epoxy-3-geranylgeranylindole  (CCO-CYTOSOL)
   Genes: PENSP1T00000001753

2. no name ENZRXN-22757 (RXN-15497)
   10,11-epoxy-3-geranylgeranylindole → emindole-SB  (CCO-CYTOSOL)
   Genes: PENSP1T00000004552

3. no name ENZRXN-22756 (RXN-15496)
   emindole-SB + oxygen + NADPH + H+ → H2O + 14,15-epoxyemindole-SB + NADP+  (CCO-CYTOSOL)
   Genes: PENSP1T00000001753

4. no name ENZRXN-22758 (RXN-15498)
   14,15-epoxyemindole-SB → paspaline  (CCO-CYTOSOL)
   Genes: PENSP1T00000004552

Genes: PENSP1T00000001753, PENSP1T00000004552